# Butanoate metabolism - Shewanella pealeana
KEGG pathway spl00650
Organism: Shewanella pealeana (Prokaryotes > Bacteria > other Gammaproteobacteria > Shewanella)
Projected from a reference pathway through KEGG orthologs, so not all of it need apply to this organism.
Class: Metabolism > Carbohydrate metabolism

GABA (gamma-Aminobutyrate) shunt (module M00027, complete in this genome):
Step 1: L-Glutamate => 4-Aminobutanoate. L-Glutamate <=> 4-Aminobutanoate + CO2 (R00261, EC 4.1.1.15). Catalysed by glutamate decarboxylase: Spea_2953.
Step 2: 4-Aminobutanoate <=> Succinate semialdehyde. 4-Aminobutanoate + 2-Oxoglutarate <=> Succinate semialdehyde + L-Glutamate (R01648, EC 2.6.1.19). Catalysed by 4-aminobutyrate aminotransferase / (S)-3-amino-2-methylpropionate transaminase / 5-aminovalerate transaminase: Spea_0952.
Step 3: Succinate semialdehyde => Succinate. Succinate semialdehyde + NAD+ + H2O <=> Succinate + NADH + H+ (R00713, EC 1.2.1.16). Catalysed by succinate-semialdehyde dehydrogenase / glutarate-semialdehyde dehydrogenase: Spea_0951. Alternatively: Succinate semialdehyde + NADP+ + H2O <=> Succinate + NADPH + H+ (R00714, EC 1.2.1.16, 1.2.1.79). Catalysed by succinate-semialdehyde dehydrogenase / glutarate-semialdehyde dehydrogenase: Spea_0951.

Further reactions:
  Acetyl-CoA <=> Acetoacetyl-CoA. 2 Acetyl-CoA <=> CoA + Acetoacetyl-CoA (R00238, EC 2.3.1.9). Catalysed by acetyl-CoA C-acetyltransferase: Spea_2161, Spea_2783, Spea_2170, Spea_2151.
  (S)-3-Hydroxy-3-methylglutaryl-CoA => Acetoacetate + Acetyl-CoA. (S)-3-Hydroxy-3-methylglutaryl-CoA <=> Acetyl-CoA + Acetoacetate (R01360, EC 4.1.3.4). Catalysed by hydroxymethylglutaryl-CoA lyase: Spea_2802.
  Acetoacetate <=> Acetoacetyl-CoA. Succinyl-CoA + Acetoacetate <=> Succinate + Acetoacetyl-CoA (R00410, EC 2.8.3.5). Catalysed by 3-oxoacid CoA-transferase subunit A: Spea_2803; 3-oxoacid CoA-transferase subunit B: Spea_2804.
  Succinate <=> Fumarate. Quinone + Succinate <=> Hydroquinone + Fumarate (R02164, EC 1.3.5.1). Catalysed by succinate dehydrogenase flavoprotein subunit: Spea_0394; succinate dehydrogenase flavoprotein subunit: Spea_1786; succinate dehydrogenase iron-sulfur subunit: Spea_1787; succinate dehydrogenase cytochrome b subunit: Spea_1784; succinate dehydrogenase membrane anchor subunit: Spea_1785; succinate dehydrogenase iron-sulfur subunit: Spea_0395; succinate dehydrogenase subunit C: Spea_0392, Spea_0393.
  Fumarate <=> Succinate. Succinate + 2 Ferricytochrome c <=> Fumarate + 2 Ferrocytochrome c (R13137, EC 1.3.2.4). Catalysed by fumarate reductase (cytochrome): Spea_0722.
  Pyruvate => Acetyl-CoA. Acetyl-CoA + Formate <=> CoA + Pyruvate (R00212, EC 2.3.1.54). Catalysed by formate C-acetyltransferase: Spea_1672.
  Pyruvate => (S)-2-Acetolactate. (S)-2-Acetolactate + CO2 <=> 2 Pyruvate (R00226, EC 2.2.1.6). Catalysed by acetolactate synthase I/II/III large subunit: Spea_1911, Spea_0345; acetolactate synthase I/III small subunit: Spea_1910; acetolactate synthase II small subunit: Spea_0346.
  Diacetyl => (S)-Acetoin. Diacetyl + NADH + H+ <=> (S)-Acetoin + NAD+ (R09078, EC 1.1.1.304). Catalysed by meso-butanediol dehydrogenase / (S,S)-butanediol dehydrogenase / diacetyl reductase: Spea_2131.
  (S)-Acetoin <=> (S,S)-Butane-2,3-diol. (S,S)-Butane-2,3-diol + NAD+ <=> (S)-Acetoin + NADH + H+ (R03707, EC 1.1.1.76). Catalysed by meso-butanediol dehydrogenase / (S,S)-butanediol dehydrogenase / diacetyl reductase: Spea_2131.
  Butanal => Butanoyl-CoA. Butanal + CoA + NAD+ <=> Butanoyl-CoA + NADH + H+ (R01172, EC 1.2.1.10, 1.2.1.87). Catalysed by acetaldehyde dehydrogenase / alcohol dehydrogenase: Spea_2044; acetaldehyde/propanal dehydrogenase: Spea_2117.
  Crotonoyl-CoA => Butanoyl-CoA. Butanoyl-CoA + NAD+ <=> Crotonoyl-CoA + NADH + H+ (R01171, EC 1.3.1.44). Catalysed by enoyl-[acyl-carrier protein] reductase / trans-2-enoyl-CoA reductase (NAD+): Spea_2676.
  Crotonoyl-CoA <=> (S)-3-Hydroxybutanoyl-CoA. (S)-3-Hydroxybutanoyl-CoA <=> Crotonoyl-CoA + H2O (R03026, EC 4.2.1.17). Catalysed by enoyl-CoA hydratase: Spea_2136; 3-hydroxyacyl-CoA dehydrogenase / enoyl-CoA hydratase / 3-hydroxybutyryl-CoA epimerase: Spea_2598; 3-hydroxyacyl-CoA dehydrogenase / enoyl-CoA hydratase / 3-hydroxybutyryl-CoA epimerase / enoyl-CoA isomerase: Spea_0018.
  (S)-3-Hydroxybutanoyl-CoA <=> Acetoacetyl-CoA. (S)-3-Hydroxybutanoyl-CoA + NAD+ <=> Acetoacetyl-CoA + NADH + H+ (R01975, EC 1.1.1.35). Catalysed by 3-hydroxyacyl-CoA dehydrogenase / enoyl-CoA hydratase / 3-hydroxybutyryl-CoA epimerase: Spea_2598; 3-hydroxyacyl-CoA dehydrogenase / enoyl-CoA hydratase / 3-hydroxybutyryl-CoA epimerase / enoyl-CoA isomerase: Spea_0018.
  (S)-3-Hydroxybutanoyl-CoA <=> (R)-3-Hydroxybutanoyl-CoA (R03276, EC 5.1.2.3). Catalysed by 3-hydroxyacyl-CoA dehydrogenase / enoyl-CoA hydratase / 3-hydroxybutyryl-CoA epimerase: Spea_2598; 3-hydroxyacyl-CoA dehydrogenase / enoyl-CoA hydratase / 3-hydroxybutyryl-CoA epimerase / enoyl-CoA isomerase: Spea_0018.
  (R)-3-Hydroxybutanoyl-CoA <=> Poly-beta-hydroxybutyrate. n (R)-3-Hydroxybutanoyl-CoA <=> Poly-beta-hydroxybutyrate + n CoA (R04254, EC 2.3.1.304). Catalysed by poly[(R)-3-hydroxyalkanoate] polymerase subunit PhaC: Spea_1752.
  Maleic acid <=> Fumarate (R01087, EC 5.2.1.1). Catalysed by maleate isomerase: Spea_4076.
  2-Hydroxyglutarate <=> 2-Hydroxyglutaryl-CoA. Acetyl-CoA + 2-Hydroxyglutarate <=> Acetate + 2-Hydroxyglutaryl-CoA (R04000, EC 2.8.3.12). Catalysed by glutaconate CoA-transferase, subunit B: Spea_2155.
  Glutaconyl-1-CoA => Crotonoyl-CoA. Glutaconyl-1-CoA <=> Crotonoyl-CoA + CO2 (R03028, EC 1.3.8.6, 7.2.4.5). Catalysed by carboxybiotin decarboxylase: Spea_1200.
  meso-2,3-Butanediol <=> (R)-Acetoin. meso-2,3-Butanediol + NAD+ <=> (R)-Acetoin + NADH + H+ (R10505, EC 1.1.1.-). Catalysed by meso-butanediol dehydrogenase / (S,S)-butanediol dehydrogenase / diacetyl reductase: Spea_2131.

Compounds on the reference map, across all species:
Pyruvate; Acetyl-CoA; L-Glutamate; 2-Oxoglutarate; Succinate; Succinyl-CoA; Fumarate; Methanol; Butanoyl-CoA; Acetoacetate; Acetone; Succinate semialdehyde; Butanoic acid; Acetoacetyl-CoA; 4-Aminobutanoate; (S)-3-Hydroxy-3-methylglutaryl-CoA; (R)-Malate; Diacetyl; (R)-Acetoin; Crotonoyl-CoA; 4-Hydroxybutanoic acid; (R)-3-Hydroxybutanoate; (S)-3-Hydroxybutanoyl-CoA; Maleic acid; Butanal; (S)-Acetoin; Propan-2-ol; Vinylacetyl-CoA; Glutaconyl-1-CoA; Butanoylphosphate; 2-Hydroxyglutarate; (R,R)-Butane-2,3-diol; (S,S)-Butane-2,3-diol; 2-Hydroxyglutaryl-CoA; (R)-3-Hydroxybutanoyl-CoA; (R)-3-((R)-3-Hydroxybutanoyloxy)butanoate; (S)-2-Acetolactate; 1-Butanol; Poly-beta-hydroxybutyrate; 3-Butynoate; 3-Butyn-1-al; 3-Butyn-1-ol; 4-Hydroxybutyryl-CoA; Methyl acetate; meso-2,3-Butanediol; Propane; Butane

Modules complete in this genome:
  GABA (gamma-Aminobutyrate) shunt (M00027)

Related pathways:
  Glycolysis / Gluconeogenesis; Citrate cycle (TCA cycle); Alanine, aspartate and glutamate metabolism; Arginine and proline metabolism; Pyruvate metabolism; Vitamin B6 metabolism
